Pathway: Inositol phosphate metabolism - Euzebyella marina
KEGG pathway emar00562
Organism: Euzebyella marina (Prokaryotes > Bacteria > Bacteroidota > Euzebyella)
Genes are placed on KEGG's reference pathway by orthology. The organism may not use every step.
Class: Metabolism > Carbohydrate metabolism

Reactions:
* myo-Inositol <=> 2,4,6/3,5-Pentahydroxycyclohexanone. myo-Inositol + NAD+ <=> 2,4,6/3,5-Pentahydroxycyclohexanone + NADH + H+ (R01183, EC 1.1.1.18). Catalysed by myo-inositol 2-dehydrogenase / D-chiro-inositol 1-dehydrogenase: D1013_10195.
* 2,4,6/3,5-Pentahydroxycyclohexanone <=> 3D-3,5/4-Trihydroxycyclohexane-1,2-dione. 2,4,6/3,5-Pentahydroxycyclohexanone <=> 3D-3,5/4-Trihydroxycyclohexane-1,2-dione + H2O (R02782, EC 4.2.1.44). Catalysed by inosose dehydratase: D1013_08385.
* Glycerone phosphate => D-Glyceraldehyde 3-phosphate. D-Glyceraldehyde 3-phosphate <=> Glycerone phosphate (R01015, EC 5.3.1.1). Catalysed by triosephosphate isomerase (TIM): D1013_16330.
* myo-Inositol => D-Glucuronate. myo-Inositol + Oxygen <=> D-Glucuronate + H2O (R01184, EC 1.13.99.1). Catalysed by inositol oxygenase: D1013_06650.
* 1D-chiro-Inositol <=> 1-Keto-D-chiro-inositol. 1D-chiro-Inositol + NAD+ <=> 1-Keto-D-chiro-inositol + NADH + H+ (R09951, EC 1.1.1.369). Catalysed by myo-inositol 2-dehydrogenase / D-chiro-inositol 1-dehydrogenase: D1013_10195.
* 1-Keto-D-chiro-inositol <=> 2,4,6/3,5-Pentahydroxycyclohexanone (R09952, EC 5.3.99.11). Catalysed by 2-keto-myo-inositol isomerase: D1013_05615.
